Pathway: Lysine biosynthesis - Glutamicibacter protophormiae
KEGG pathway gpr00300
Organism: Glutamicibacter protophormiae (Prokaryotes > Bacteria > Actinomycetota > Glutamicibacter)
Projected from a reference pathway through KEGG orthologs, so not all of it need apply to this organism.
Only part of this genome's gene assignments is listed here.
Class: Metabolism > Amino acid metabolism

## Lysine biosynthesis, succinyl-DAP pathway, aspartate => lysine (module M00016, complete in this genome)
Step 1: L-Aspartate => 4-Phospho-L-aspartate. ATP + L-Aspartate <=> ADP + 4-Phospho-L-aspartate (R00480, EC 2.7.2.4). Catalysed by aspartate kinase: JQN66_01615.
Step 2: 4-Phospho-L-aspartate => L-Aspartate 4-semialdehyde. L-Aspartate 4-semialdehyde + Orthophosphate + NADP+ <=> 4-Phospho-L-aspartate + NADPH + H+ (R02291, EC 1.2.1.11). Catalysed by aspartate-semialdehyde dehydrogenase: asd (JQN66_12240).
Step 3: L-Aspartate 4-semialdehyde => (2S,4S)-4-Hydroxy-2,3,4,5-tetrahydrodipicolinate. L-Aspartate 4-semialdehyde + Pyruvate <=> (2S,4S)-4-Hydroxy-2,3,4,5-tetrahydrodipicolinate + H2O (R10147, EC 4.3.3.7). Catalysed by 4-hydroxy-tetrahydrodipicolinate synthase: dapA (JQN66_05590), JQN66_17540.
Step 4: (2S,4S)-4-Hydroxy-2,3,4,5-tetrahydrodipicolinate => 2,3,4,5-Tetrahydrodipicolinate. 2,3,4,5-Tetrahydrodipicolinate + NAD+ + H2O <=> (2S,4S)-4-Hydroxy-2,3,4,5-tetrahydrodipicolinate + NADH + H+ (R04198, EC 1.17.1.8). Catalysed by 4-hydroxy-tetrahydrodipicolinate reductase: JQN66_05570. Alternatively: 2,3,4,5-Tetrahydrodipicolinate + NADP+ + H2O <=> (2S,4S)-4-Hydroxy-2,3,4,5-tetrahydrodipicolinate + NADPH + H+ (R04199, EC 1.17.1.8). Catalysed by 4-hydroxy-tetrahydrodipicolinate reductase: JQN66_05570.
Step 5: 2,3,4,5-Tetrahydrodipicolinate => N-Succinyl-2-L-amino-6-oxoheptanedioate. Succinyl-CoA + 2,3,4,5-Tetrahydrodipicolinate + H2O <=> CoA + N-Succinyl-2-L-amino-6-oxoheptanedioate (R04365, EC 2.3.1.117). Catalysed by 2,3,4,5-tetrahydropyridine-2,6-dicarboxylate N-succinyltransferase: dapD (JQN66_11365).
Step 6: N-Succinyl-2-L-amino-6-oxoheptanedioate <=> N-Succinyl-LL-2,6-diaminoheptanedioate. N-Succinyl-LL-2,6-diaminoheptanedioate + 2-Oxoglutarate <=> N-Succinyl-2-L-amino-6-oxoheptanedioate + L-Glutamate (R04475, EC 2.6.1.17). Catalysed by acetylornithine/N-succinyldiaminopimelate aminotransferase: JQN66_05860; N-succinyldiaminopimelate aminotransferase: JQN66_07490.
Step 7: N-Succinyl-LL-2,6-diaminoheptanedioate => LL-2,6-Diaminoheptanedioate. N-Succinyl-LL-2,6-diaminoheptanedioate + H2O <=> Succinate + LL-2,6-Diaminoheptanedioate (R02734, EC 3.5.1.18). Catalysed by succinyl-diaminopimelate desuccinylase: JQN66_11360.
Step 8: LL-2,6-Diaminoheptanedioate <=> meso-2,6-Diaminoheptanedioate (R02735, EC 5.1.1.7). Catalysed by diaminopimelate epimerase: JQN66_05685.
Step 9: meso-2,6-Diaminoheptanedioate => L-Lysine. meso-2,6-Diaminoheptanedioate <=> L-Lysine + CO2 (R00451, EC 4.1.1.20). Catalysed by diaminopimelate decarboxylase: lysA (JQN66_06480).

## Further reactions
2-Oxoadipate <=> L-2-Aminoadipate. L-2-Aminoadipate + 2-Oxoglutarate <=> 2-Oxoadipate + L-Glutamate (R01939, EC 2.6.1.39). Catalysed by 2-aminoadipate transaminase: JQN66_14405.
L-2-Amino-6-oxoheptanedioate <=> meso-2,6-Diaminoheptanedioate. meso-2,6-Diaminoheptanedioate + NADP+ + H2O <=> L-2-Amino-6-oxoheptanedioate + Ammonia + NADPH + H+ (R02755, EC 1.4.1.16). Catalysed by diaminopimelate dehydrogenase: JQN66_00770.
meso-2,6-Diaminoheptanedioate => UDP-N-acetylmuramoyl-L-alanyl-gamma-D-glutamyl-meso-2,6-diaminopimelate. ATP + UDP-N-acetylmuramoyl-L-alanyl-D-glutamate + meso-2,6-Diaminoheptanedioate <=> ADP + Orthophosphate + UDP-N-acetylmuramoyl-L-alanyl-gamma-D-glutamyl-meso-2,6-diaminopimelate (R02788, EC 6.3.2.13). Catalysed by UDP-N-acetylmuramoyl-L-alanyl-D-glutamate--2,6-diaminopimelate ligase: JQN66_10855.
UDP-N-acetylmuramoyl-L-alanyl-gamma-D-glutamyl-meso-2,6-diaminopimelate => UDP-N-acetylmuramoyl-L-alanyl-D-glutamyl-6-carboxy-L-lysyl-D-alanyl-D-alanine. ATP + UDP-N-acetylmuramoyl-L-alanyl-gamma-D-glutamyl-meso-2,6-diaminopimelate + D-Alanyl-D-alanine <=> ADP + Orthophosphate + UDP-N-acetylmuramoyl-L-alanyl-D-glutamyl-6-carboxy-L-lysyl-D-alanyl-D-alanine (R04617, EC 6.3.2.10). Catalysed by UDP-N-acetylmuramoyl-tripeptide--D-alanyl-D-alanine ligase: JQN66_10850.
L-Homoserine <=> L-Aspartate 4-semialdehyde. L-Homoserine + NAD+ <=> L-Aspartate 4-semialdehyde + NADH + H+ (R01773, EC 1.1.1.3). Catalysed by homoserine dehydrogenase: JQN66_06485.
L-Homoserine <=> L-Aspartate 4-semialdehyde. L-Homoserine + NADP+ <=> L-Aspartate 4-semialdehyde + NADPH + H+ (R01775, EC 1.1.1.3). Catalysed by homoserine dehydrogenase: JQN66_06485.

## Modules complete in this genome
Lysine biosynthesis, DAP dehydrogenase pathway, aspartate => lysine (M00526)
Lysine biosynthesis, succinyl-DAP pathway, aspartate => lysine (M00016)
